Regulon: LOC103842544 targets (part 1 of 2)
Species: Brassica rapa
Database: PlantRegMap

Genes with the motif in their promoter (3214):
LOC103855593, LOC103832812, LOC103860914, LOC103862322, LOC103846846, LOC103836598, LOC103837055, LOC103848044, LOC103860318, LOC103839671, LOC103838213, LOC103831849, LOC103837731, LOC103846255, LOC103854470, LOC103843356, LOC103841248, LOC103860244, LOC103862303, LOC103870318, LOC103866743, LOC103873770, LOC103871028, LOC103842355, MIR160A,
LOC103829444, LOC103834039, LOC103846387, LOC103853072, LOC103838876, LOC103836749, LOC103858793, LOC103832830, LOC103871752, LOC103840780, LOC103852862, LOC103867537, LOC103846026, LOC103833231, LOC103849150, TRNAK-UUU, LOC103830323, LOC103872454, LOC103867832, LOC103870823, LOC103872925, LOC103845786, LOC103828177, LOC103838235, LOC103834816,
LOC103837699, LOC103859623, LOC103861870, LOC103861465, LOC103833508, LOC103848803, LOC103870857, LOC103852348, LOC103850218, LOC103847559, LOC103830585, LOC103841345, LOC103875404, LOC103861480, LOC103835456, LOC103830712, LOC103827979, LOC103848546, LOC103863822, LOC103844501, LOC103839023, LOC103855384, LOC103875084, LOC103844422, LOC103835669,
LOC103829777, LOC103852053, LOC103868664, LOC103870304, LOC103850230, LOC103858849, LOC103868508, LOC103865110, LOC103869411, LOC103857721, LOC103837814, LOC103859010, LOC103840907, LOC103869971, LOC103843390, LOC103866596, LOC103858583, LOC103867447, LOC103856442, LOC103872684, LOC103860835, LOC103872862, LOC103864380, LOC103845186, LOC103868399,
LOC103870069, LOC103850807, LOC103842193, LOC103841984, LOC103842921, LOC103872627, LOC103847928, LOC103839385, LOC103846106, LOC103851583, LOC103834141, LOC103864664, LOC103828846, LOC103873225, LOC103840751, LOC103849913, LOC103857114, LOC103870658, LOC103863367, LOC103874017, LOC103852915, LOC103867500, LOC103844640, LOC103836750, LOC103864006,
LOC103841588, LOC103836879, LOC103874939, LOC103835089, LOC103847710, LOC103866761, LOC103830479, LOC103855844, LOC103854382, LOC103847517, LOC103847682, LOC103861844, TRNAA-UGC, LOC103840257, LOC103866903, LOC103828446, LOC103843601, LOC103842175, LOC103832109, LOC103857639, LOC103875200, LOC103851736, LOC103840072, LOC103840618, LOC103870939,
LOC103835207, LOC103873090, LOC103832153, LOC103836795, LOC103872683, LOC103838088, LOC103829211, LOC103869595, LOC103855024, LOC103832370, LOC103834282, LOC103852046, LOC103828671, LOC103869980, LOC103862092, LOC103836599, LOC103832787, LOC103860023, LOC103851143, TRNAE-CUC, LOC103875430, LOC103847295, LOC103834233, LOC103828471, LOC103855761,
LOC103862453, LOC103853337, LOC103835203, LOC103830262, LOC103864128, LOC103872335, LOC103831948, LOC103862028, LOC103837105, LOC103851419, LOC103832564, LOC103863435, LOC103870784, LOC103836674, LOC103844129, LOC103853731, LOC103841870, LOC103862370, LOC103831419, LOC103840651, LOC103840798, LOC103834587, LOC103873756, LOC103874651, LOC103867781,
LOC103864827, LOC103850705, LOC103840996, LOC103873517, LOC103835222, LOC103837600, LOC103857301, LOC103871114, LOC103849598, LOC103851219, LOC103871894, LOC103828565, LOC103830869, LOC103871728, LOC103832550, LOC103839279, LOC103866516, LOC103871889, LOC103843969, LOC103835555, LOC103868430, LOC103840271, LOC103855314, LOC103874580, LOC103873799,
LOC103865368, LOC103858155, LOC103865116, LOC103858834, LOC103835921, LOC103842426, LOC103845133, LOC103845528, LOC103848299, LOC103852411, LOC103844514, LOC103841966, LOC103844508, LOC103837040, LOC103841262, LOC103833096, LOC103847071, LOC103861802, LOC103874662, LOC103847006, LOC103847475, LOC103874414, LOC103841562, LOC103838567, TRNAQ-CUG,
LOC103843592, LOC103841621, LOC103850401, LOC103865626, LOC103865027, LOC103851271, LOC103861632, LOC103852785, LOC103835137, LOC103871940, LOC103842091, LOC103865449, LOC103840058, LOC103832148, LOC103871845, LOC103857715, LOC103851372, LOC103827560, LOC103853439, LOC103831151, LOC103859981, LOC103849836, LOC103856813, LOC103851451, LOC103844513,
LOC103849649, LOC103872445, LOC103829524, LOC103870792, LOC103860312, LOC103852482, LOC103855033, LOC103859830, LOC103853574, LOC103862751, LOC103869966, LOC103838965, LOC103873819, LOC103831615, LOC103852071, LOC103851556, LOC103871459, LOC103869473, LOC103848482, LOC103836300, LOC103867055, LOC103862486, LOC103856136, LOC103866969, LOC103866231,
LOC103856718, LOC103840215, LOC103849300, LOC103856743, LOC103862189, LOC103840341, LOC103852576, LOC103870868, LOC103844897, LOC103874040, LOC103829713, LOC103861270, LOC103829705, LOC103852388, LOC103841026, LOC103834430, LOC103833166, TRNAI-AAU, LOC103828970, LOC103860676, LOC103862840, LOC103846420, LOC103870408, LOC103833719, LOC103829984,
LOC103871119, LOC103864979, LOC103859115, LOC103846941, LOC103864552, LOC103868956, LOC103835242, LOC103853730, LOC103849113, LOC103839674, LOC103864667, LOC103873115, LOC103843036, LOC103830485, LOC103870089, LOC103854193, LOC103850122, LOC103873747, LOC103829516, LOC103869732, LOC103846609, LOC103856238, LOC103833503, LOC103840930, LOC103850952,
LOC103833333, LOC103864854, LOC103874142, LOC103846248, LOC103847964, LOC103836436, LOC103841037, LOC103862974, LOC103852017, LOC103847017, LOC103852486, LOC103846101, LOC103865173, LOC103828238, LOC103875316, LOC103838789, LOC103844943, LOC103846890, LOC103837260, LOC103864895, LOC103830316, LOC103862911, LOC103855954, LOC103874484, LOC103854092,
LOC103862185, LOC103854521, LOC103859996, LOC103850402, LOC103838407, LOC103854895, LOC103829702, LOC103841355, LOC103868109, LOC103841717, LOC103850227, LOC103837693, LOC103854403, LOC103864840, LOC103840770, LOC103834491, TRNAT-CGU, LOC103842522, LOC103874113, LOC103852205, LOC103847182, LOC103837461, LOC103831298, LOC103836870, LOC103844980,
LOC103864185, LOC103858922, LOC103857217, LOC103868506, LOC103853396, LOC103830227, LOC103856607, LOC103872701, LOC103834030, LOC103829374, LOC103852971, LOC103862961, LOC103850750, LOC103842060, LOC103873730, LOC103834153, LOC103840484, LOC103851236, LOC103841324, LOC103872977, LOC103851128, LOC103831706, LOC103872492, LOC103859660, LOC103859890,
LOC103828308, LOC103835773, LOC103873978, LOC103857890, LOC103849248, LOC103868679, LOC103827774, LOC103856634, LOC103846814, LOC103870081, LOC103847582, LOC103852579, LOC103846719, LOC103862276, LOC103851551, LOC103840015, LOC103857389, LOC103860295, LOC103849640, LOC103845920, LOC103829951, LOC103834800, LOC103828016, LOC103858248, LOC103871531,
LOC103865879, LOC103850060, LOC103868237, LOC103856236, LOC103855901, LOC103837211, LOC103846610, LOC103857415, LOC103863812, LOC103862481, LOC103835198, LOC103846410, LOC103845460, LOC103842377, LOC103837579, LOC103868521, LOC103833722, LOC103839513, LOC103831269, LOC103856734, LOC103840893, LOC103859139, LOC103863925, LOC103851867, LOC103865837,
LOC103862409, LOC103828262, LOC103828186, LOC103827892, LOC103856400, LOC103867077, LOC103839788, LOC103831470, LOC103869308, LOC103840572, LOC103868156, LOC103828361, LOC103865791, LOC103870684, LOC103858062, LOC103830475, LOC103855585, LOC103866479, LOC103828805, LOC103852885, LOC103854321, LOC103858965, LOC103845742, LOC103845244, LOC103840850,
LOC103851963, LOC103872808, LOC103839229, LOC103866563, LOC103829290, LOC103830811, LOC103839722, LOC103864582, LOC103853624, LOC103830603, LOC103841354, LOC103844517, LOC103842731, LOC103844955, LOC103867708, LOC103831935, LOC103847021, LOC103848737, LOC103836814, LOC103849601, LOC103845365, LOC103841763, LOC103830345, LOC103865152, LOC103835019,
LOC103849714, LOC103863891, LOC103836610, LOC103845796, LOC103849092, LOC103873666, LOC103857800, LOC103838468, LOC103866458, LOC103844493, LOC103830278, LOC103854824, LOC103874229, LOC103874591, LOC103874571, LOC103870950, LOC103854933, LOC103835181, LOC103851813, LOC103854379, LOC103872867, LOC103865206, LOC103841463, LOC103846717, LOC103848560,
LOC103874502, LOC103866086, LOC103831163, LOC103862859, LOC103868673, TRNAN-GUU, LOC103838351, LOC103868478, LOC103867807, LOC103834882, LOC103871074, LOC103863483, LOC103832423, LOC103863759, LOC103874894, LOC103861196, LOC103845846, LOC103835366, LOC103854629, LOC103834129, LOC103848351, LOC103855859, LOC103841709, LOC103870765, LOC103843126,
LOC103840209, LOC103862821, LOC103861393, LOC103871587, LOC103849377, LOC103863405, LOC103831889, LOC103837868, LOC103859739, LOC103859200, LOC103874243, LOC103830285, LOC103832872, LOC103870697, LOC103843275, LOC103866594, LOC103829590, LOC103839205, LOC103871833, LOC103864228, LOC103874095, LOC103831559, LOC103847088, LOC103864262, LOC103858812,
LOC103853185, LOC103866569, LOC103871818, LOC103831080, LOC103857283, LOC103853832, LOC103833896, LOC103863325, LOC103864420, LOC103834279, LOC103845441, LOC103866118, LOC103833066, LOC103870958, LOC103840074, LOC103836009, LOC103834495, LOC103838022, LOC103874049, LOC103859963, LOC103850650, LOC103841118, LOC103847823, LOC103866453, LOC103845004,
LOC103839002, LOC103855014, LOC103855213, LOC103870201, LOC103862559, LOC103866259, LOC103868056, LOC103844287, LOC103850112, LOC103850709, LOC103871891, LOC103829409, LOC103871032, LOC103856189, LOC103832817, LOC103854335, LOC103837708, LOC103866528, LOC103833004, LOC103830549, LOC103862646, LOC103867804, LOC103850223, LOC103844316, LOC103835338,
LOC103836857, LOC103870604, LOC103848993, LOC103859595, LOC103828468, LOC103860322, LOC103835853, LOC103853920, LOC103835276, LOC103870188, LOC103856364, LOC103846427, LOC103857818, LOC103864695, LOC103844379, LOC103830459, LOC103872381, LOC103861565, LOC103863472, LOC103828138, LOC103873044, LOC103850662, LOC103853333, LOC103866459, LOC103845490,
LOC103854122, LOC103868411, LOC103828905, LOC103850833, LOC103832808, LOC103870555, LOC103856648, LOC103873945, LOC103870780, LOC103854901, LOC103868431, LOC103836730, LOC103872234, LOC103864615, LOC103846921, LOC103859080, LOC103846723, LOC103827633, LOC103866374, LOC103870463, LOC103860248, LOC103853123, LOC103837295, LOC103864259, LOC103838011,
LOC103829661, LOC103834687, LOC103840819, LOC103874672, LOC103849474, LOC103846017, LOC103850519, LOC103867903, LOC103847500, LOC103844526, LOC103873282, LOC103843754, LOC103857986, LOC103872274, LOC103856480, LOC103851275, LOC103860105, LOC103835532, LOC103841513, LOC103844694, LOC103867415, LOC103858813, LOC103845261, LOC103846883, LOC103846234,
TRNAP-UGG, LOC103829523, LOC103833993, LOC103829619, LOC103871534, LOC103870527, LOC103870429, LOC103845924, LOC103849821, LOC103860283, LOC103842494, LOC103866285, LOC103843425, LOC103831584, LOC103844021, LOC103835619, LOC103860996, LOC103867651, LOC103845823, LOC103842930, LOC103837406, LOC103847130, LOC103872664, LOC103866635, LOC103864050,
LOC103874456, LOC103853355, LOC103872407, LOC103853314, LOC103846396, LOC103861260, LOC103850110, LOC103829154, LOC103863388, LOC103870638, LOC103838564, LOC103854319, LOC103843265, LOC103874482, LOC103845139, LOC103860848, LOC103863882, LOC103860571, LOC103836322, LOC103845611, LOC103829167, LOC103841757, LOC103851819, LOC103855567, LOC103833695,
LOC103853274, LOC103874228, LOC103832074, LOC103857048, LOC103852681, LOC103843844, LOC103865144, LOC103855568, LOC103852643, LOC103857722, LOC103836522, LOC103864767, LOC103853687, LOC103872801, LOC103874544, LOC103862872, LOC103835259, LOC103847041, LOC103862329, LOC103873789, LOC103839307, LOC103858446, LOC103837963, LOC103874406, LOC103833868,
LOC103838311, LOC103865015, LOC103829063, LOC103851538, LOC103855790, LOC103870845, LOC103863964, LOC103833668, LOC103856142, LOC103866424, LOC103870210, LOC103855744, LOC103845765, LOC103828860, LOC103829807, LOC103846797, LOC103858366, LOC103868841, LOC103837346, LOC103842072, LOC103854432, LOC103852775, LOC103832180, LOC103835974, LOC103834772,
LOC103852169, LOC103841829, LOC103859468, LOC103848620, LOC103870550, LOC103864982, LOC103866979, LOC103856524, LOC103831774, LOC103827662, LOC103852837, LOC103832121, LOC103873325, LOC103856188, LOC103866978, LOC103851041, LOC103849501, LOC103846245, LOC103866106, LOC103862149, LOC103853486, LOC103860510, LOC103870695, LOC103869769, LOC103857882,
LOC103842955, LOC103867252, LOC103840959, LOC103854129, LOC103831999, LOC103869407, LOC103836517, LOC103857190, LOC103874746, LOC103874610, LOC103862271, LOC103863890, LOC103841473, LOC103830754, LOC103832895, LOC103846126, LOC103828380, LOC103833167, LOC103850898, LOC103841188, LOC103867642, LOC103831176, LOC103832851, LOC103859334, LOC103831627,
LOC103832951, LOC103865821, LOC103854572, LOC103865771, LOC103853949, LOC103836543, LOC103849487, LOC103850703, LOC103873183, LOC103865732, LOC103837241, LOC103869353, LOC103861560, LOC103865146, LOC103865933, LOC103868838, LOC103873148, LOC103862696, LOC103856759, LOC103853362, LOC103839508, LOC103863442, LOC103870887, LOC103843106, LOC103836145,
LOC103863302, LOC103858175, LOC103872252, LOC103851368, LOC103834016, LOC103858535, LOC103855339, LOC103833924, LOC103873494, LOC103841626, LOC103827997, LOC103869720, LOC103859907, LOC103862766, LOC103829679, LOC103849284, LOC103851662, LOC103851772, LOC103875297, LOC103836979, LOC103872212, LOC103836424, LOC103872297, LOC103859406, LOC103841888,
LOC103873076, LOC103831074, LOC103834396, LOC103837906, LOC103846886, LOC103870964, LOC103873903, LOC103862195, LOC103837974, LOC103852100, LOC103871115, LOC103835327, LOC103867902, LOC103872471, LOC103853534, LOC103840187, LOC103838248, LOC103846024, LOC103856808, LOC103829307, LOC103851299, LOC103866801, LOC103829169, LOC103831792, LOC103836802,
LOC103852105, LOC103846873, LOC103847489, LOC103831607, LOC103846918, LOC103856594, LOC103871312, LOC103839520, LOC103842881, LOC103856979, LOC103868484, LOC103847239, LOC103835596, LOC103855400, LOC103868476, LOC103837212, LOC103874758, LOC103846152, LOC103860475, LOC103844968, LOC103843096, LOC103851106, LOC103874205, LOC103850376, LOC103865923,
LOC103853888, LOC103870846, LOC103846534, LOC103844267, LOC103863398, LOC103860395, LOC103859261, LOC103841381, LOC103866104, LOC103867424, LOC103842639, LOC103829814, LOC103860214, LOC103834776, LOC103845409, LOC103842851, LOC103836875, LOC103860643, LOC103859356, LOC103859210, LOC103843598, LOC103847461, LOC103858149, LOC103850536, LOC103849112,
LOC103845064, LOC103875323, LOC103872243, LOC103832707, LOC103840482, LOC103827621, LOC103834083, TRNAH-GUG, LOC103828915, LOC103834111, LOC103853329, LOC103855040, LOC103868467, LOC103836257, LOC103854452, LOC103841834, LOC103830010, LOC103870791, LOC103830835, LOC103866839, LOC103865155, LOC103828359, LOC103855212, LOC103836235, LOC103840031,
LOC103856114, LOC103836087, LOC103836121, LOC103873329, LOC103844950, LOC103871777, LOC103836572, LOC103833732, LOC103854681, LOC103858751, LOC103839302, LOC103854945, LOC103864973, LOC103865501, LOC103859444, LOC103869461, LOC103860082, TRNAV-AAC, LOC103865462, LOC103853777, LOC103863391, LOC103838835, LOC103871838, LOC103874680, LOC103874244,
LOC103867053, LOC103872354, LOC103827555, LOC103846527, LOC103870625, LOC103869296, LOC103850084, LOC103848086, LOC103871792, LOC103831019, LOC103846027, LOC103870630, LOC103837183, LOC103838920, LOC103871679, LOC103839063, LOC103837709, LOC103869857, LOC103846216, LOC103868890, LOC103829401, LOC103871680, LOC103858355, LOC103852981, LOC103855834,
LOC103858950, LOC103875137, LOC103872646, LOC103839024, LOC103847902, LOC103840395, LOC103874057, LOC103862826, LOC103866419, LOC103845164, LOC103867520, LOC103865066, LOC103872898, LOC103856843, LOC103849794, LOC103846621, LOC103833552, LOC103866247, LOC103866675, LOC103875146, LOC103854898, LOC103868166, LOC103859233, LOC103848564, LOC103872399,
LOC103845321, LOC103845495, LOC103841652, LOC103831736, LOC103855845, LOC103864598, LOC103852818, LOC103856061, LOC103829504, LOC103864322, LOC103874852, LOC103836524, LOC103849793, LOC103869866, LOC103863824, LOC103861522, LOC103866702, LOC103855849, LOC103852343, LOC103831345, LOC103875270, LOC103870709, LOC103852199, LOC103845193, LOC103846143,
LOC103841893, LOC103844832, LOC103849362, LOC103829064, LOC103869906, LOC103835139, LOC103830273, LOC103851986, LOC103857045, LOC103868755, LOC103868638, LOC103866830, LOC103831887, LOC103872225, LOC103864829, LOC103831625, LOC103853317, LOC103854510, LOC103841136, LOC103835421, LOC103868896, LOC103835616, LOC103873531, LOC103869901, LOC103839913,
LOC103873290, LOC103836617, LOC103844433, LOC103873107, LOC103850457, LOC103831102, LOC103875177, LOC103840006, LOC103864271, LOC103846708, LOC103853984, LOC103841821, LOC103848085, LOC103858879, LOC103845378, LOC103830897, LOC103861862, LOC103856279, LOC103841436, LOC103865338, LOC103866275, LOC103828166, LOC103851805, LOC103850100, LOC103861982,
LOC103834611, LOC103857482, LOC103841220, LOC103850996, LOC103856127, LOC103869157, LOC103832679, LOC103864560, LOC103833125, LOC103849283, LOC103828701, LOC103832509, LOC103842899, LOC103842952, LOC103844143, LOC103855093, LOC103847694, LOC103865399, LOC103863458, LOC103868379, LOC103864633, LOC103857958, LOC103855395, LOC103872027, LOC103836855,
LOC103867939, LOC103852484, LOC103832256, LOC103858033, LOC103865424, LOC103852584, LOC103836113, LOC103860242, LOC103857789, LOC103867099, LOC103857034, LOC103832389, LOC103852003, LOC103860820, LOC103842165, LOC103834498, LOC103874063, LOC103843609, LOC103827900, LOC103830739, LOC103869409, LOC103864251, LOC103864231, LOC103850358, LOC103865688,
LOC103830601, LOC103845445, LOC103828715, LOC103845794, LOC103830024, LOC103831421, LOC103858972, LOC103854705, LOC103837876, LOC103839681, LOC103873596, LOC103842157, LOC103869287, LOC103870368, LOC103851886, LOC103861543, LOC103867951, LOC103858768, LOC103833516, LOC103834220, LOC103868448, LOC103860667, LOC103871207, LOC103853479, LOC103871698,
LOC103868924, LOC103852714, LOC103842359, LOC103837011, LOC103828784, LOC103828845, LOC103839835, LOC103846313, LOC103857846, LOC103868148, LOC103833255, LOC103868743, LOC103867010, LOC103832673, LOC103850013, LOC103854715, LOC103854710, LOC103853657, LOC103850592, LOC103846759, LOC103855396, LOC103858505, LOC103835230, LOC103866160, LOC103843388,
LOC103845564, LOC103852544, LOC103832860, LOC103859603, LOC103862549, LOC103843516, LOC103842745, LOC103830095, LOC103832797, LOC103850665, LOC103838298, LOC103837083, LOC103869853, LOC103853312, LOC103835064, LOC103848515, LOC103844090, LOC103852116, LOC103857256, LOC103872673, LOC103855940, LOC103858853, LOC103861839, LOC103856152, LOC103831348,
LOC103873327, LOC103836433, LOC103857227, LOC103852123, LOC103842199, LOC103834004, LOC103867919, LOC103842925, LOC103846839, LOC103842099, LOC103833903, LOC103870871, LOC103874698, LOC103832650, LOC103831543, LOC103874280, LOC103875255, LOC103831838, LOC103871362, LOC103873354, LOC103850933, LOC103832285, LOC103869783, LOC103843835, LOC103871309,
LOC103829570, LOC103859273, LOC103837621, LOC103872899, LOC103854308, LOC103842181, LOC103836134, LOC103836681, LOC103843009, LOC103833142, LOC103861947, LOC103836439, LOC103858198, LOC103852741, TRNAA-CGC, LOC103835148, LOC103862043, LOC103849306, LOC103848858, TRNAM-CAU, LOC103847215, LOC103868680, LOC103832281, LOC103868731, LOC103856490,
LOC103840632, LOC103847366, LOC103857649, LOC103865001, LOC103873281, LOC103848263, LOC103832012, LOC103832193, LOC103829957, LOC103830805, LOC103844515, LOC103843399, LOC103864870, LOC103864252, LOC103852448, LOC103834973, LOC103850347, LOC103844385, LOC103850917, LOC103843737, LOC103856357, LOC103847060, LOC103851108, LOC103843278, LOC103850867,
LOC103865660, LOC103872310, LOC103834765, LOC103855070, LOC103866288, LOC103870315, LOC103863324, LOC103855485, LOC103869240, LOC103868599, LOC103829517, LOC103835664, LOC103828824, LOC103841456, LOC103868181, LOC103837182, LOC103870663, LOC103828223, LOC103843494, LOC103829515, LOC103831062, LOC103838656, LOC103861744, LOC103859515, LOC103869340,
LOC103872658, LOC103867269, LOC103862726, LOC103832182, LOC103838979, LOC103862229, LOC103837412, LOC103864993, LOC103832939, LOC103843366, LOC103851924, LOC103843394, LOC103865265, LOC103831459, LOC103834774, LOC103832992, LOC103833627, LOC103835955, LOC103837217, LOC103828541, LOC103848184, LOC103834358, LOC103837168, LOC103847569, LOC103851853,
LOC103829706, LOC103874694, LOC103842656, LOC103869049, LOC103853378, LOC103873769, LOC103846002, LOC103830823, LOC103832584, LOC103835285, LOC103830935, LOC103846705, LOC103874403, LOC103875080, LOC103841748, TRNAR-CCU, LOC103840802, LOC103864464, LOC103847102, LOC103868182, LOC103834018, LOC103854196, LOC103867765, LOC103846033, LOC103842870,
LOC103851822, LOC103865160, LOC103854415, LOC103831845, LOC103862295, LOC103862510, LOC103839177, LOC103862737, LOC103829447, LOC103827876, LOC103846035, LOC103831104, LOC103829019, LOC103858582, LOC103828920, LOC103843130, LOC103831970, LOC103847537, LOC103872581, LOC103867348, LOC103857147, LOC103871434, LOC103833859, LOC103841697, LOC103836930,
LOC103846748, LOC103858298, LOC103839768, LOC103852779, LOC103835547, LOC103864814, LOC103866127, LOC103851625, LOC103869047, LOC103870561, LOC103848808, LOC103870037, LOC103858765, LOC103851614, LOC103844112, LOC103835073, LOC103842107, LOC103846939, LOC103872864, LOC103835942, LOC103835301, LOC103859838, LOC103850529, LOC103860791, LOC103860771,
LOC103863018, LOC103855019, LOC103855570, LOC103859283, LOC103838496, LOC103862792, LOC103872086, LOC103834483, LOC103846477, LOC103868974, LOC103874597, LOC103834295, LOC103841701, LOC103858213, LOC103865259, LOC103850520, LOC103830112, LOC103864066, LOC103828738, LOC103865540, LOC103834901, LOC103849664, LOC103854114, LOC103832886, LOC103838513,
LOC103845420, LOC103865985, LOC103869433, LOC103841849, LOC103857115, LOC103835494, LOC103835769, LOC103848101, LOC103863949, LOC103830783, LOC103834345, LOC103851613, LOC103872340, LOC103852804, LOC103871013, LOC103851312, LOC103829650, LOC103850119, LOC103872946, LOC103865255, LOC103835458, LOC103872060, LOC103873134, LOC103843916, LOC103833619,
LOC103870727, LOC103869803, LOC103854066, LOC103858177, LOC103855273, LOC103868428, LOC103842582, LOC103874278, LOC103866062, LOC103839539, LOC103837997, LOC103842492, LOC103859111, LOC103864211, LOC103855015, LOC103829049, LOC103828116, LOC103857329, LOC103843629, LOC103873258, LOC103848723, LOC103872866, LOC103847433, LOC103870629, LOC103841786,
LOC103842918, LOC103850398, LOC103849488, LOC103839630, LOC103834239, LOC103844229, LOC103855667, LOC103872395, LOC103835929, LOC103873435, LOC103830123, TRNAG-GCC, LOC103845699, LOC103874706, LOC103839736, LOC103843148, LOC103844653, LOC103835988, LOC103864355, TRNAV-UAC, LOC103845719, LOC103834382, LOC103830445, LOC103873539, LOC103835126,
LOC103875009, LOC103844612, LOC103841542, LOC103837703, LOC103838814, LOC103849119, LOC103867633, LOC103859316, LOC103856647, LOC103837964, LOC103837490, LOC103875127, LOC103833554, LOC103845005, LOC103869356, LOC103864401, LOC103835342, LOC103870512, LOC103835601, LOC103840054, LOC103875400, LOC103828606, LOC103851650, LOC103832916, LOC103846661
